Gut microbiome atlas model msp_0290: Folate biosynthesis
Organism: Anaeromassilibacillus sp. Marseille-P3876 (metagenomic species pangenome msp_0290)
11 reactions.
The model file names no subsystems; reactions are grouped by the subsystem or pathway that their identifiers have in BiGG, VMH, KEGG or MetaCyc, so a group may be only a fragment of its pathway.

1. GTP 7,8-8,9-dihydrolase (rxn00302), EC 3.5.4.16
   H2O + GTP -> Formamidopyrimidine nucleoside triphosphate  (cytosol)

2. Formamidopyrimidine nucleoside triphosphate 7,8-8,9-dihydrolase (rxn03419), EC 3.5.4.16
   H2O + Formamidopyrimidine nucleoside triphosphate <-> Formate + H+ + 2,5-Diaminopyrimidine nucleoside triphosphate  (cytosol)

3. GTP 7,8-8,9-dihydrolase (rxn03421), EC 3.5.4.16, 6.-.-.-
   2,5-Diaminopyrimidine nucleoside triphosphate <-> 2,5-Diamino-6-(5'-triphosphoryl-3',4'-trihydroxy-2'-oxopentyl)- amino-4-oxopyrimidine  (cytosol)

4. 2-Amino-4-hydroxy-6-(erythro-1,2,3-trihydroxypropyl) (rxn03174), EC 3.5.4.16
   2,5-Diamino-6-(5'-triphosphoryl-3',4'-trihydroxy-2'-oxopentyl)- amino-4-oxopyrimidine -> H2O + 7,8-Dihydroneopterin 3'-triphosphate  (cytosol)

5. 2-Amino-4-hydroxy-6-(erythro-1,2,3-trihydroxypropyl) (rxn03167), EC 3.1.3.1
   3 H2O + 7,8-Dihydroneopterin 3'-triphosphate -> 3 Phosphate + 3 H+ + Dihydroneopterin  (cytosol)

6. 2-Amino-4-hydroxy-6-(D-erythro-1,2,3-trihydroxypropyl)-7,8- (rxn02504), EC 4.1.2.25
   Dihydroneopterin <-> Glycolaldehyde + 6-hydroxymethyl dihydropterin  (cytosol)

7. 2-Amino-4-hydroxy-6-hydroxymethyl-7,8-dihydropteridine:4- (rxn02200), EC 2.5.1.15
   ABEE + 6-hydroxymethyl dihydropterin -> H2O + Dihydropteroate  (cytosol)

8. 7,8-dihydropteroate:L-glutamate ligase (ADP-forming) (rxn01603), EC 6.3.2.12, 6.3.2.17
   ATP + L-Glutamate + Dihydropteroate -> ADP + Phosphate + H+ + Dihydrofolate  (cytosol)

9. ATP:2-amino-4-hydroxy-6-hydroxymethyl-7,8-dihydropteridine (rxn02503), EC 2.7.6.3
   ATP + 6-hydroxymethyl dihydropterin -> AMP + 2-Amino-4-hydroxy-6-hydroxymethyl-7-8-dihydropteridinediphosphate  (cytosol)

10. 2-Amino-4-hydroxy-6-hydroxymethyl-7,8-dihydropteridine- (rxn02201), EC 2.5.1.15
   ABEE + 2-Amino-4-hydroxy-6-hydroxymethyl-7-8-dihydropteridinediphosphate -> PPi + Dihydropteroate  (cytosol)

11. Tetrahydrofolate:L-glutamate gamma-ligase (ADP-forming) (rxn00689), EC 6.3.2.17
   ATP + L-Glutamate + Tetrahydrofolate -> ADP + Phosphate + H+ + THF-L-glutamate  (cytosol)